N-acetylneuraminate degradation in Pluvianellus socialis

Class: Amino-sugar metabolism. Proteins placed by automatic annotation (unreviewed entries).

Sub-pathway: D-fructose 6-phosphate from N-acetylneuraminate
Step 4 of 5: N-acetylglucosamine-6-phosphate deacetylase (EC 3.5.1.25). Genes: Amdhd2 (PLUSOC_R11060, A0A7L3DHI0)
  N-acetyl-D-glucosamine 6-phosphate + H2O = D-glucosamine 6-phosphate + acetate [RHEA:22936]
